Hyaluronan biosynthesis in Eolophus roseicapilla

Class: Glycan biosynthesis. Proteins placed by automatic annotation (unreviewed entries).

Member: hyaluronan synthase (EC 2.4.1.212). Genes: Has2 (EOLROS_R02719, A0A851Y4R6)
  N-acetyl-beta-D-glucosaminyl-(1->4)-[hyaluronan](n) + UDP-alpha-D-glucuronate = [hyaluronan](n+1) + UDP + H(+) [RHEA:12528]
  [hyaluronan](n) + UDP-N-acetyl-alpha-D-glucosamine = N-acetyl-beta-D-glucosaminyl-(1->4)-[hyaluronan](n) + UDP + H(+) [RHEA:20465]
